AMP biosynthesis via de novo pathway in Trichoderma reesei QM6a

Class: Purine metabolism. Proteins placed by automatic annotation (unreviewed entries).

Sub-pathway: AMP from IMP
Step 2 of 2: adenylosuccinate lyase (EC 4.3.2.2). Genes: TRIREDRAFT_65179 (G0RP16)
  N(6)-(1,2-dicarboxyethyl)-AMP = fumarate + AMP [RHEA:16853]
  (2S)-2-[5-amino-1-(5-phospho-beta-D-ribosyl)imidazole-4-carboxamido]succinate = 5-amino-1-(5-phospho-beta-D-ribosyl)imidazole-4-carboxamide + fumarate [RHEA:23920]
